# Cysteine and methionine metabolism - Thermostichus vulcanus
KEGG pathway tvn00270
Organism: Thermostichus vulcanus (Prokaryotes > Bacteria > Cyanobacteriota > Thermostichus)
Derived from the reference map by orthology, which does not show that the pathway is active here.
Class: Metabolism > Amino acid metabolism

Cysteine and methionine are sulfur-containing amino acids. Cysteine is synthesized from serine through different pathways in different organism groups. In bacteria and plants, cysteine is converted from serine (via acetylserine) by transfer of hydrogen sulfide. In animals, methionine-derived homocysteine is used as sulfur source and its condensation product with serine (cystathionine) is converted to cysteine. Cysteine is metabolized to pyruvate in multiple routes. Methionine is an essential amino acid, which animals cannot synthesize. In bacteria and plants, methionine is synthesized from aspartate. S-Adenosylmethionine (SAM), synthesized from methionine and ATP, is a methyl group donor in many important transfer reactions including DNA methylation for regulation of gene expression. SAM may also be used to regenerate methionine in the methionine salvage pathway.

## Cysteine biosynthesis, serine => cysteine (module M00021, complete in this genome)
Step 1: L-Serine <=> O-Acetyl-L-serine. L-Serine + Acetyl-CoA <=> O-Acetyl-L-serine + CoA (R00586, EC 2.3.1.30). Catalysed by serine O-acetyltransferase: cysE (NIES2134_110680).
Step 2: O-Acetyl-L-serine + Hydrogen sulfide => L-Cysteine. O-Acetyl-L-serine + Hydrogen sulfide <=> L-Cysteine + Acetate (R00897, EC 2.5.1.47). Catalysed by cysteine synthase: cysK (NIES2134_103190), cysM (NIES2134_122360).

## Methionine biosynthesis, aspartate => homoserine => methionine (module M00017, partly present)
Step 1: L-Aspartate => 4-Phospho-L-aspartate. ATP + L-Aspartate <=> ADP + 4-Phospho-L-aspartate (R00480, EC 2.7.2.4). Catalysed by aspartate kinase: NIES2134_117580.
Step 2: 4-Phospho-L-aspartate => L-Aspartate 4-semialdehyde. L-Aspartate 4-semialdehyde + Orthophosphate + NADP+ <=> 4-Phospho-L-aspartate + NADPH + H+ (R02291, EC 1.2.1.11). Catalysed by aspartate-semialdehyde dehydrogenase: asd (NIES2134_124630).
Step 3: L-Aspartate 4-semialdehyde <=> L-Homoserine. L-Homoserine + NAD+ <=> L-Aspartate 4-semialdehyde + NADH + H+ (R01773, EC 1.1.1.3). Catalysed by homoserine dehydrogenase: thrA (NIES2134_100980). Alternatively: L-Homoserine + NADP+ <=> L-Aspartate 4-semialdehyde + NADPH + H+ (R01775, EC 1.1.1.3). Catalysed by homoserine dehydrogenase: thrA.
Step 4: L-Homoserine <=> O-Succinyl-L-homoserine. Reaction R01777. No gene is listed for this step.
Step 5: O-Succinyl-L-homoserine => L-Cystathionine. Reaction R03260. No gene is listed for this step.
Step 6: From the product of step 3: L-Homoserine => O-Phospho-L-homoserine. ATP + L-Homoserine <=> ADP + O-Phospho-L-homoserine (R01771, EC 2.7.1.39). Catalysed by homoserine kinase: thrB (NIES2134_116860).
Step 7: O-Phospho-L-homoserine => L-Cystathionine. Reaction R13363. No gene is listed for this step.
Step 8: L-Cystathionine => L-Homocysteine. Reaction R01286. No gene is listed for this step.
Step 9: L-Homocysteine => L-Methionine. 5-Methyltetrahydrofolate + L-Homocysteine <=> Tetrahydrofolate + L-Methionine (R00946, EC 2.1.1.13). Catalysed by 5-methyltetrahydrofolate--homocysteine methyltransferase: metH (NIES2134_107220). Alternatively: 5-Methyltetrahydropteroyltri-L-glutamate + L-Homocysteine <=> Tetrahydropteroyltri-L-glutamate + L-Methionine (R04405, EC 2.1.1.14). Catalysed by 5-methyltetrahydropteroyltriglutamate--homocysteine methyltransferase: NIES2134_106510.

## Methionine degradation (module M00035, partly present)
Step 1: L-Methionine => S-Adenosyl-L-methionine. Orthophosphate + Diphosphate + S-Adenosyl-L-methionine <=> ATP + L-Methionine + H2O (R00177, EC 2.5.1.6). Catalysed by S-adenosylmethionine synthetase: NIES2134_109330.
Step 2: S-Adenosyl-L-methionine => S-Adenosyl-L-homocysteine. Reaction R04858. No gene is listed for this step.
Step 3: S-Adenosyl-L-homocysteine => L-Homocysteine. S-Adenosyl-L-homocysteine + H2O <=> Adenosine + L-Homocysteine (R00192, EC 3.13.2.1). Catalysed by adenosylhomocysteinase: NIES2134_107620.
Step 4: L-Serine + L-Homocysteine => L-Cystathionine. Reaction R01290. No gene is listed for this step.

## Further reactions
- 5'-Methylthioadenosine => S-Methyl-5-thio-D-ribose 1-phosphate. 5'-Methylthioadenosine + Orthophosphate <=> Adenine + S-Methyl-5-thio-D-ribose 1-phosphate (R01402, EC 2.4.2.28). Catalysed by 5'-methylthioadenosine phosphorylase: NIES2134_112760; purine-nucleoside/S-methyl-5'-thioadenosine phosphorylase / adenosine deaminase: NIES2134_122320.
- S-Methyl-5-thio-D-ribose 1-phosphate <=> S-Methyl-5-thio-D-ribulose 1-phosphate (R04420, EC 5.3.1.23). Catalysed by methylthioribose-1-phosphate isomerase: NIES2134_106800.
- L-Aspartate 4-semialdehyde => L-Homocysteine. Hydrogen sulfide + L-Aspartate 4-semialdehyde + 2 Reduced ferredoxin + 2 H+ <=> L-Homocysteine + H2O + 2 Oxidized ferredoxin (R12505, EC 2.8.1.16). Catalysed by L-aspartate semialdehyde sulfurtransferase: NIES2134_103410; L-aspartate semialdehyde sulfurtransferase ferredoxin: NIES2134_117240.
- 2-Oxobutanoate <=> (S)-2-Aminobutanoate. (S)-2-Aminobutanoate + 2-Oxoglutarate <=> 2-Oxobutanoate + L-Glutamate (R10991, EC 2.6.1.42). Catalysed by branched-chain amino acid aminotransferase: NIES2134_101940, NIES2134_122650.
- gamma-L-Glutamyl-L-2-aminobutyrate => Ophthalmate. ATP + gamma-L-Glutamyl-L-2-aminobutyrate + Glycine <=> ADP + Orthophosphate + Ophthalmate (R10994, EC 6.3.2.3). Catalysed by glutathione synthase: gshB (NIES2134_110120).
- 3-Sulfino-L-alanine => 3-Sulfinylpyruvate. 3-Sulfino-L-alanine + 2-Oxoglutarate <=> 3-Sulfinylpyruvate + L-Glutamate (R02619, EC 2.6.1.1). Catalysed by aspartate aminotransferase: aspC (NIES2134_103470).
- Mercaptopyruvate => Pyruvate. Mercaptopyruvate + Thioredoxin <=> Hydrogen sulfide + Pyruvate + Thioredoxin disulfide (R03105, EC 2.8.1.2). Catalysed by thiosulfate/3-mercaptopyruvate sulfurtransferase: NIES2134_125010.
- L-Cysteine <=> Mercaptopyruvate. L-Cysteine + 2-Oxoglutarate <=> Mercaptopyruvate + Glutamate (R00896, EC 2.6.1.1). Catalysed by aspartate aminotransferase: aspC.
- L-Cysteate <=> 3-Sulfopyruvate. L-Cysteate + 2-Oxoglutarate <=> 3-Sulfopyruvate + L-Glutamate (R02433, EC 2.6.1.1). Catalysed by aspartate aminotransferase: aspC.
- 3-Phosphonooxypyruvate <=> 3-Phospho-D-glycerate. 3-Phospho-D-glycerate + NAD+ <=> 3-Phosphonooxypyruvate + NADH + H+ (R01513, EC 1.1.1.95). Catalysed by D-3-phosphoglycerate dehydrogenase / 2-oxoglutarate reductase: serA (NIES2134_100490).
- O-Phospho-L-serine => L-Cysteine. O-Phospho-L-serine + Hydrogen sulfide <=> L-Cysteine + Orthophosphate (R07274, EC 2.5.1.47). Catalysed by cysteine synthase: cysK, cysM.

## Modules complete in this genome
- Cysteine biosynthesis, serine => cysteine (M00021)
